Glycerol fermentation in Moesziomyces aphidis

Class: Polyol metabolism. Proteins placed by automatic annotation (unreviewed entries).

Sub-pathway: glycerone phosphate from glycerol (oxidative route)
Step 2 of 2: glycerone kinase (EC 2.7.1.29); triokinase (EC 2.7.1.28). Genes: PaG_01646 (W3VPG0)
  dihydroxyacetone + ATP = dihydroxyacetone phosphate + ADP + H(+) [RHEA:15773]
  D-glyceraldehyde + ATP = D-glyceraldehyde 3-phosphate + ADP + H(+) [RHEA:13941]
